Organism: Oryza sativa Kitaake
Source: MapMan bin assignment (PLAZA 5.0)

Genes assigned to this bin (2):
- OsKitaake11g074900
- OsKitaake12g063000

MapMan bin: RNA processing > RNA 5'-end capping > mRNA capping enzyme
Identifier: 16.1.1
Parent bin: RNA processing > RNA 5'-end capping
